UDP-glucose conversion

Organism: Sorghum bicolor
Source: SorghumCyc 1.0.1 (computationally predicted pathway/genome database)

Reactions in order:
1. α-D-glucose 6-phosphate => α-D-glucose 1-phosphate (EC 5.4.2.2; PHOSPHOGLUCMUT-RXN)
   enzyme: phosphoglucomutase, encoded by Sb03g028080.1 (SB03G028080.1), Sb01g010280.1 (SB01G010280.1)
   enzyme: phosphoglucomutase/phosphomannomutase family protein, putative, expressed, encoded by Sb02g019490.1 (SB02G019490.1), Sb02g010840.2 (SB02G010840.2), Sb02g010840.1 (SB02G010840.1)
2. α-D-glucose 1-phosphate + UTP => UDP-D-glucose + diphosphate (EC 2.7.7.9; GLUC1PURIDYLTRANS-RXN)
   enzyme: UTP--glucose-1-phosphate uridylyltransferase, putative, expressed, encoded by Sb02g032250.1 (SB02G032250.1), Sb04g001320.1 (SB04G001320.1)
   enzyme: UTP-glucose-1-phosphate uridylyltransferase, encoded by Sb09g029610.1 (SB09G029610.1), Sb07g012320.2 (SB07G012320.2), Sb07g012320.1 (SB07G012320.1), Sb03g039740.1 (SB03G039740.1), Sb03g028850.1 (SB03G028850.1), Sb02g020410.1 (SB02G020410.1), Sb02g007320.1 (SB02G007320.1), Sb02g007310.1 (SB02G007310.1), Sb01g043370.1 (SB01G043370.1), Sb01g039900.2 (SB01G039900.2), Sb01g039900.1 (SB01G039900.1), Sb01g008940.1 (SB01G008940.1)
   enzyme: UTP--glucose-1-phosphate uridylyltransferase family protein, encoded by Sb09g007290.1 (SB09G007290.1), Sb03g010310.1 (SB03G010310.1)
3. H2O + diphosphate => 2 phosphate (EC 3.6.1.1; INORGPYROPHOSPHAT-RXN)
   enzyme: pyrophosphate-energized membrane proton pump 3, putative, expressed, encoded by Sb03g013530.1 (SB03G013530.1), Sb10g005250.1 (SB10G005250.1), Sb10g005250.2 (SB10G005250.2), Sb10g009880.1 (SB10G009880.1), Sb10g025280.1 (SB10G025280.1), Sb09g004450.1 (SB09G004450.1), Sb08g020610.1 (SB08G020610.1), Sb04g005710.1 (SB04G005710.1), Sb04g036230.1 (SB04G036230.1)
   enzyme: autophagy-related protein 7, putative, expressed, encoded by Sb03g027840.1 (SB03G027840.1)
   enzyme: expressed protein, encoded by Sb03g030610.1 (SB03G030610.1), Sb03g031000.1 (SB03G031000.1), Sb03g044690.1 (SB03G044690.1), Sb10g005670.1 (SB10G005670.1), Sb10g022700.1 (SB10G022700.1), Sb09g019380.1 (SB09G019380.1), Sb09g028580.1 (SB09G028580.1), Sb08g002730.1 (SB08G002730.1), Sb07g028350.1 (SB07G028350.1), Sb03g003870.1 (SB03G003870.1), Sb03g003870.2 (SB03G003870.2)
   enzyme: inorganic pyrophosphatase, putative, expressed, encoded by Sb03g040910.1 (SB03G040910.1), Sb01g022340.1 (SB01G022340.1), Sb09g001530.1 (SB09G001530.1), Sb09g021610.1 (SB09G021610.1), Sb06g033780.1 (SB06G033780.1), Sb06g033780.2 (SB06G033780.2), Sb04g030590.1 (SB04G030590.1), Sb04g030590.2 (SB04G030590.2), Sb04g034340.1 (SB04G034340.1)
   enzyme: ubiquitin-like protein SMT3, putative, encoded by Sb03g043870.1 (SB03G043870.1), Sb02g037170.1 (SB02G037170.1), Sb02g037195.1 (SB02G037195.1), Sb02g037200.1 (SB02G037200.1), Sb02g037220.1 (SB02G037220.1), Sb02g037240.1 (SB02G037240.1)
   enzyme: phosphatidylinositol-4-phosphate 5-kinase, putative, expressed, encoded by Sb02g026440.1 (SB02G026440.1), Sb02g033960.1 (SB02G033960.1), Sb02g033960.2 (SB02G033960.2), Sb01g028720.1 (SB01G028720.1), Sb01g028730.1 (SB01G028730.1), Sb01g028740.1 (SB01G028740.1), Sb01g028740.2 (SB01G028740.2), Sb08g022480.1 (SB08G022480.1), Sb07g022830.1 (SB07G022830.1), Sb06g024080.1 (SB06G024080.1), Sb06g024080.2 (SB06G024080.2), Sb01g033600.1 (SB01G033600.1), Sb01g033610.1 (SB01G033610.1), Sb01g033620.1 (SB01G033620.1), Sb01g033620.2 (SB01G033620.2), Sb01g033630.1 (SB01G033630.1)
   enzyme: hemK methyltransferase family member 2, putative, expressed, encoded by Sb01g002920.1 (SB01G002920.1)
   enzyme: nop14-like family protein, expressed, encoded by Sb01g015150.1 (SB01G015150.1)
   enzyme: kinesin heavy chain, putative, expressed, encoded by Sb01g015490.1 (SB01G015490.1)
   enzyme: ATP binding protein, putative, expressed, encoded by Sb07g002570.1 (SB07G002570.1), Sb01g035270.1 (SB01G035270.1), Sb04g031325.1 (SB04G031325.1), Sb04g031330.1 (SB04G031330.1)
   enzyme: nascent polypeptide-associated complex alpha subunit-like protein 3, putative, expressed, encoded by Sb07g026160.1 (SB07G026160.1), Sb01g035320.1 (SB01G035320.1)
   enzyme: riboflavin biosynthesis protein ribAB, chloroplast precursor, putative, expressed, encoded by Sb07g029180.1 (SB07G029180.1)
   enzyme: multidrug resistance protein 11, putative, expressed, encoded by Sb06g001440.1 (SB06G001440.1)
   enzyme: nucleolar complex-associated protein, expressed, encoded by Sb01g032360.1 (SB01G032360.1)
   enzyme: myb-related protein Zm1, putative, expressed, encoded by Sb06g027180.1 (SB06G027180.1)
   enzyme: RNA recognition motif family protein, expressed, encoded by Sb06g033290.1 (SB06G033290.1)
   enzyme: nucleotide binding protein, putative, encoded by Sb03g000760.1 (SB03G000760.1)
4. UDP-D-glucose => UDP-galactose (EC 5.1.3.2; UDPGLUCEPIM-RXN)
   enzyme: protein capI, putative, expressed, encoded by Sb03g026790.1 (SB03G026790.1), Sb01g041030.1 (SB01G041030.1), Sb02g002660.1 (SB02G002660.1), Sb02g021780.1 (SB02G021780.1), Sb02g029130.1 (SB02G029130.1), Sb02g030500.1 (SB02G030500.1), Sb01g016500.1 (SB01G016500.1), Sb10g005920.1 (SB10G005920.1), Sb01g025920.1 (SB01G025920.1), Sb07g018840.1 (SB07G018840.1), Sb07g026520.1 (SB07G026520.1), Sb06g018780.1 (SB06G018780.1), Sb06g018800.1 (SB06G018800.1), Sb06g018810.1 (SB06G018810.1), Sb06g018820.1 (SB06G018820.1), Sb06g018830.1 (SB06G018830.1), Sb06g028720.1 (SB06G028720.1), Sb06g028720.2 (SB06G028720.2), Sb01g033970.1 (SB01G033970.1), Sb01g035380.1 (SB01G035380.1), Sb04g010030.1 (SB04G010030.1), Sb04g010040.1 (SB04G010040.1), Sb04g023830.1 (SB04G023830.1), Sb01g037860.1 (SB01G037860.1), Sb04g035630.1 (SB04G035630.1)
   enzyme: UDP-glucose 4-epimerase, encoded by Sb10g028060.1 (SB10G028060.1), Sb10g028010.1 (SB10G028010.1), Sb10g028000.1 (SB10G028000.1), Sb10g027990.1 (SB10G027990.1), Sb10g027980.1 (SB10G027980.1), Sb10g027600.1 (SB10G027600.1), Sb10g027570.1 (SB10G027570.1), Sb10g027560.3 (SB10G027560.3), Sb10g027560.2 (SB10G027560.2), Sb10g027560.1 (SB10G027560.1), Sb10g025890.1 (SB10G025890.1), Sb10g025880.1 (SB10G025880.1), Sb10g024520.1 (SB10G024520.1), Sb10g024510.1 (SB10G024510.1), Sb10g024500.1 (SB10G024500.1), Sb10g024490.2 (SB10G024490.2), Sb10g024490.1 (SB10G024490.1), Sb10g024480.1 (SB10G024480.1), Sb10g024470.1 (SB10G024470.1), Sb10g022300.1 (SB10G022300.1), Sb10g012220.1 (SB10G012220.1), Sb10g009850.1 (SB10G009850.1), Sb10g009840.1 (SB10G009840.1), Sb10g009830.1 (SB10G009830.1), Sb10g005700.1 (SB10G005700.1), Sb10g002560.1 (SB10G002560.1), Sb10g002550.1 (SB10G002550.1), Sb09g024940.1 (SB09G024940.1), Sb09g018180.2 (SB09G018180.2), Sb09g018180.1 (SB09G018180.1), Sb09g018160.1 (SB09G018160.1), Sb09g018070.1 (SB09G018070.1), Sb09g008220.1 (SB09G008220.1), Sb09g004980.1 (SB09G004980.1), Sb09g003710.1 (SB09G003710.1), Sb09g000960.1 (SB09G000960.1), Sb08g007650.1 (SB08G007650.1), Sb08g007610.1 (SB08G007610.1), Sb08g007586.1 (SB08G007586.1), Sb08g007570.1 (SB08G007570.1), Sb08g005500.1 (SB08G005500.1), Sb07g027340.1 (SB07G027340.1), Sb07g026400.1 (SB07G026400.1), Sb07g024590.1 (SB07G024590.1), Sb07g024430.1 (SB07G024430.1), Sb07g021680.1 (SB07G021680.1), Sb07g005070.1 (SB07G005070.1), Sb07g002740.1 (SB07G002740.1), Sb06g032360.1 (SB06G032360.1), Sb06g032320.1 (SB06G032320.1), Sb06g030800.3 (SB06G030800.3), Sb06g030800.2 (SB06G030800.2), Sb06g030800.1 (SB06G030800.1), Sb06g029630.1 (SB06G029630.1), Sb06g029620.1 (SB06G029620.1), Sb06g029610.1 (SB06G029610.1), Sb06g029600.1 (SB06G029600.1), Sb06g029590.1 (SB06G029590.1), Sb06g029580.1 (SB06G029580.1), Sb06g029570.1 (SB06G029570.1), Sb06g029560.1 (SB06G029560.1), Sb06g029550.1 (SB06G029550.1), Sb06g029540.3 (SB06G029540.3), Sb06g029540.2 (SB06G029540.2), Sb06g029540.1 (SB06G029540.1), Sb06g029520.1 (SB06G029520.1), Sb06g026100.2 (SB06G026100.2), Sb06g026100.1 (SB06G026100.1), Sb06g022510.1 (SB06G022510.1), Sb06g022500.1 (SB06G022500.1), Sb06g022490.1 (SB06G022490.1), Sb06g022470.1 (SB06G022470.1), Sb06g022460.1 (SB06G022460.1), Sb06g022450.1 (SB06G022450.1), Sb06g022420.1 (SB06G022420.1), Sb06g022410.1 (SB06G022410.1), Sb06g022385.1 (SB06G022385.1), Sb06g019880.1 (SB06G019880.1), Sb06g019860.1 (SB06G019860.1), Sb06g019850.1 (SB06G019850.1), Sb06g019840.1 (SB06G019840.1), Sb06g019830.1 (SB06G019830.1), Sb06g015130.1 (SB06G015130.1), Sb06g015125.1 (SB06G015125.1), Sb06g011681.1 (SB06G011681.1), Sb06g010850.1 (SB06G010850.1), Sb06g005410.1 (SB06G005410.1), Sb06g002170.1 (SB06G002170.1), Sb06g002160.1 (SB06G002160.1), Sb06g002150.1 (SB06G002150.1), Sb06g002140.1 (SB06G002140.1), Sb06g002130.1 (SB06G002130.1), Sb06g002110.1 (SB06G002110.1), Sb06g000780.1 (SB06G000780.1), Sb05g021550.1 (SB05G021550.1), Sb05g020500.1 (SB05G020500.1), Sb05g013840.1 (SB05G013840.1), Sb05g005530.1 (SB05G005530.1), Sb05g003970.1 (SB05G003970.1), Sb04g037940.1 (SB04G037940.1), Sb04g036780.1 (SB04G036780.1), Sb04g036770.1 (SB04G036770.1), Sb04g031900.1 (SB04G031900.1), Sb04g029960.1 (SB04G029960.1), Sb04g029950.1 (SB04G029950.1), Sb04g017830.1 (SB04G017830.1), Sb04g011550.1 (SB04G011550.1), Sb04g005550.1 (SB04G005550.1), Sb04g005510.1 (SB04G005510.1), Sb04g004290.1 (SB04G004290.1), Sb03g047290.1 (SB03G047290.1), Sb03g043220.1 (SB03G043220.1), Sb03g042690.1 (SB03G042690.1), Sb03g041250.1 (SB03G041250.1), Sb03g039180.1 (SB03G039180.1), Sb03g038640.1 (SB03G038640.1), Sb03g038630.1 (SB03G038630.1), Sb03g038620.1 (SB03G038620.1), Sb03g037780.1 (SB03G037780.1), Sb03g029560.1 (SB03G029560.1), Sb03g028890.1 (SB03G028890.1), Sb03g028880.1 (SB03G028880.1), Sb03g027065.1 (SB03G027065.1), Sb03g022970.1 (SB03G022970.1), Sb03g022940.1 (SB03G022940.1), Sb03g022920.1 (SB03G022920.1), Sb03g022910.1 (SB03G022910.1), Sb03g016080.1 (SB03G016080.1), Sb03g012980.1 (SB03G012980.1), Sb03g011580.1 (SB03G011580.1), Sb03g009840.2 (SB03G009840.2), Sb03g009840.1 (SB03G009840.1), Sb03g008350.2 (SB03G008350.2), Sb03g008350.1 (SB03G008350.1), Sb03g007400.1 (SB03G007400.1), Sb03g006250.1 (SB03G006250.1), Sb02g042270.1 (SB02G042270.1), Sb02g041550.1 (SB02G041550.1), Sb02g041240.1 (SB02G041240.1), Sb02g041230.1 (SB02G041230.1), Sb02g041210.1 (SB02G041210.1), Sb02g033270.1 (SB02G033270.1), Sb02g029890.1 (SB02G029890.1), Sb02g029640.4 (SB02G029640.4), Sb02g029640.3 (SB02G029640.3), Sb02g029640.2 (SB02G029640.2), Sb02g029640.1 (SB02G029640.1), Sb02g029620.1 (SB02G029620.1), Sb02g028850.1 (SB02G028850.1), Sb02g028840.1 (SB02G028840.1), Sb02g028700.1 (SB02G028700.1), Sb02g028620.1 (SB02G028620.1), Sb02g028610.1 (SB02G028610.1), Sb02g028600.1 (SB02G028600.1), Sb02g028590.1 (SB02G028590.1), Sb02g028580.1 (SB02G028580.1), Sb02g028400.1 (SB02G028400.1), Sb02g025930.2 (SB02G025930.2), Sb02g025930.1 (SB02G025930.1), Sb02g025920.1 (SB02G025920.1), Sb02g014910.1 (SB02G014910.1), Sb02g011230.1 (SB02G011230.1), Sb02g006430.1 (SB02G006430.1), Sb01g048450.3 (SB01G048450.3), Sb01g048450.2 (SB01G048450.2), Sb01g048450.1 (SB01G048450.1), Sb01g046720.1 (SB01G046720.1), Sb01g044900.1 (SB01G044900.1), Sb01g044880.1 (SB01G044880.1), Sb01g043030.1 (SB01G043030.1), Sb01g039350.2 (SB01G039350.2), Sb01g039350.1 (SB01G039350.1), Sb01g039340.1 (SB01G039340.1), Sb01g039220.1 (SB01G039220.1), Sb01g039050.1 (SB01G039050.1), Sb01g035730.1 (SB01G035730.1), Sb01g034920.1 (SB01G034920.1), Sb01g033520.1 (SB01G033520.1), Sb01g033420.1 (SB01G033420.1), Sb01g033015.1 (SB01G033015.1), Sb01g032990.1 (SB01G032990.1), Sb01g032980.1 (SB01G032980.1), Sb01g032970.1 (SB01G032970.1), Sb01g032960.1 (SB01G032960.1), Sb01g032950.1 (SB01G032950.1), Sb01g032940.2 (SB01G032940.2), Sb01g032940.1 (SB01G032940.1), Sb01g032090.1 (SB01G032090.1), Sb01g013360.1 (SB01G013360.1), Sb01g010840.2 (SB01G010840.2), Sb01g010840.1 (SB01G010840.1), Sb01g010830.1 (SB01G010830.1), Sb01g010825.1 (SB01G010825.1), Sb01g007820.1 (SB01G007820.1), Sb01g005350.1 (SB01G005350.1), Sb01g003480.1 (SB01G003480.1), Sb01g003470.1 (SB01G003470.1)
   follows step 2

Genes (310): Sb03g028080.1, Sb02g019490.1, Sb02g010840.2, Sb02g010840.1, Sb01g010280.1, Sb02g032250.1, Sb09g029610.1, Sb09g007290.1, Sb07g012320.2, Sb07g012320.1, Sb03g039740.1, Sb03g028850.1, Sb03g010310.1, Sb02g020410.1, Sb02g007320.1, Sb02g007310.1, Sb01g043370.1, Sb01g039900.2, Sb01g039900.1, Sb01g008940.1, Sb04g001320.1, Sb03g013530.1, Sb03g027840.1, Sb03g030610.1, Sb03g031000.1, Sb03g040910.1, Sb03g043870.1, Sb03g044690.1, Sb02g026440.1, Sb02g033960.1, Sb02g033960.2, Sb02g037170.1, Sb02g037195.1, Sb02g037200.1, Sb02g037220.1, Sb02g037240.1, Sb01g002920.1, Sb01g015150.1, Sb01g015490.1, Sb01g022340.1, Sb10g005250.1, Sb10g005250.2, Sb10g005670.1, Sb10g009880.1, Sb10g022700.1, Sb10g025280.1, Sb09g001530.1, Sb09g004450.1, Sb09g019380.1, Sb09g021610.1, Sb01g028720.1, Sb01g028730.1, Sb01g028740.1, Sb01g028740.2, Sb09g028580.1, Sb08g002730.1, Sb08g020610.1, Sb08g022480.1, Sb07g002570.1, Sb07g022830.1, Sb07g026160.1, Sb07g028350.1, Sb07g029180.1, Sb06g001440.1, Sb01g032360.1, Sb06g024080.1, Sb06g024080.2, Sb06g027180.1, Sb01g033600.1, Sb01g033610.1, Sb06g033290.1, Sb01g033620.1, Sb01g033620.2, Sb01g033630.1, Sb06g033780.1, Sb06g033780.2, Sb01g035270.1, Sb01g035320.1, Sb04g005710.1, Sb04g030590.1, Sb04g030590.2, Sb04g031325.1, Sb04g031330.1, Sb04g034340.1, Sb04g036230.1, Sb03g000760.1, Sb03g003870.1, Sb03g003870.2, Sb03g026790.1, Sb01g041030.1, Sb02g002660.1, Sb02g021780.1, Sb02g029130.1, Sb02g030500.1, Sb10g028060.1, Sb10g028010.1, Sb10g028000.1, Sb10g027990.1, Sb10g027980.1, Sb10g027600.1, Sb10g027570.1, Sb10g027560.3, Sb10g027560.2, Sb10g027560.1, Sb10g025890.1, Sb10g025880.1, Sb10g024520.1, Sb10g024510.1, Sb10g024500.1, Sb10g024490.2, Sb10g024490.1, Sb10g024480.1, Sb10g024470.1, Sb10g022300.1, Sb10g012220.1, Sb10g009850.1, Sb10g009840.1, Sb10g009830.1, Sb10g005700.1, Sb10g002560.1, Sb10g002550.1, Sb09g024940.1, Sb09g018180.2, Sb09g018180.1, Sb09g018160.1, Sb09g018070.1, Sb09g008220.1, Sb09g004980.1, Sb09g003710.1, Sb09g000960.1, Sb08g007650.1, Sb08g007610.1, Sb08g007586.1, Sb08g007570.1, Sb08g005500.1, Sb07g027340.1, Sb07g026400.1, Sb07g024590.1, Sb07g024430.1, Sb07g021680.1, Sb07g005070.1, Sb07g002740.1, Sb06g032360.1, Sb06g032320.1, Sb06g030800.3, Sb06g030800.2, Sb06g030800.1, Sb06g029630.1, Sb06g029620.1, Sb06g029610.1, Sb06g029600.1, Sb06g029590.1, Sb06g029580.1, Sb06g029570.1, Sb06g029560.1, Sb06g029550.1, Sb06g029540.3, Sb06g029540.2, Sb06g029540.1, Sb06g029520.1, Sb06g026100.2, Sb06g026100.1, Sb06g022510.1, Sb06g022500.1, Sb06g022490.1, Sb06g022470.1, Sb06g022460.1, Sb06g022450.1, Sb06g022420.1, Sb06g022410.1, Sb06g022385.1, Sb06g019880.1, Sb06g019860.1, Sb06g019850.1, Sb06g019840.1, Sb06g019830.1, Sb06g015130.1, Sb06g015125.1, Sb06g011681.1, Sb06g010850.1, Sb06g005410.1, Sb06g002170.1, Sb06g002160.1, Sb06g002150.1, Sb06g002140.1, Sb06g002130.1, Sb06g002110.1, Sb06g000780.1, Sb05g021550.1, Sb05g020500.1, Sb05g013840.1, Sb05g005530.1, Sb05g003970.1, Sb04g037940.1, Sb04g036780.1, Sb04g036770.1, Sb04g031900.1, Sb04g029960.1, Sb04g029950.1, Sb04g017830.1, Sb04g011550.1, Sb04g005550.1, Sb04g005510.1, Sb04g004290.1, Sb03g047290.1, Sb03g043220.1, Sb03g042690.1, Sb03g041250.1, Sb03g039180.1, Sb03g038640.1, Sb03g038630.1, Sb03g038620.1, Sb03g037780.1, Sb03g029560.1, Sb03g028890.1, Sb03g028880.1, Sb03g027065.1, Sb03g022970.1, Sb03g022940.1, Sb03g022920.1, Sb03g022910.1, Sb03g016080.1, Sb03g012980.1, Sb03g011580.1, Sb03g009840.2, Sb03g009840.1, Sb03g008350.2, Sb03g008350.1, Sb03g007400.1, Sb03g006250.1, Sb02g042270.1, Sb02g041550.1, Sb02g041240.1, Sb02g041230.1, Sb02g041210.1, Sb02g033270.1, Sb01g016500.1, Sb02g029890.1, Sb02g029640.4, Sb02g029640.3, Sb02g029640.2, Sb02g029640.1, Sb02g029620.1, Sb02g028850.1, Sb02g028840.1, Sb02g028700.1, Sb02g028620.1, Sb02g028610.1, Sb02g028600.1, Sb02g028590.1, Sb02g028580.1, Sb02g028400.1, Sb02g025930.2, Sb02g025930.1, Sb02g025920.1, Sb02g014910.1, Sb02g011230.1, Sb02g006430.1, Sb01g048450.3, Sb01g048450.2, Sb01g048450.1, Sb01g046720.1, Sb01g044900.1, Sb01g044880.1, Sb01g043030.1, Sb01g039350.2, Sb01g039350.1, Sb01g039340.1, Sb01g039220.1, Sb01g039050.1, Sb01g035730.1, Sb01g034920.1, Sb01g033520.1, Sb01g033420.1, Sb01g033015.1, Sb01g032990.1, Sb01g032980.1, Sb01g032970.1, Sb01g032960.1, Sb01g032950.1, Sb01g032940.2, Sb01g032940.1, Sb01g032090.1, Sb01g013360.1, Sb01g010840.2, Sb01g010840.1, Sb01g010830.1, Sb01g010825.1, Sb01g007820.1, Sb01g005350.1, Sb01g003480.1, Sb01g003470.1, Sb10g005920.1, Sb01g025920.1, Sb07g018840.1, Sb07g026520.1, Sb06g018780.1, Sb06g018800.1, Sb06g018810.1, Sb06g018820.1, Sb06g018830.1, Sb06g028720.1, Sb06g028720.2, Sb01g033970.1, Sb01g035380.1, Sb04g010030.1, Sb04g010040.1, Sb04g023830.1, Sb01g037860.1, Sb04g035630.1

Identifier: P61-PWY
Pathway class: Sugar Nucleotides; Sugars
Expected taxonomic range: Eukaryota; Bacteria; Archaea
Evidence: computational
